Organism: Rhodnius prolixus. Proteins placed by automatic annotation (unreviewed entries).

Sub-pathway: sn-glycerol 3-phosphate from glycerol
Step 1 of 1: glycerol kinase (EC 2.7.1.30). Genes: R4G3W4, R4G7V5, RPRC010817 (T1I3E8)
  glycerol + ATP = sn-glycerol 3-phosphate + ADP + H(+) [RHEA:21644]

Not placed at a step:
Other members. Genes: RPRC006889 (T1HS69), RPRC009748 (T1I0C8), RPRC010944 (T1I3S5)

Pathway: glycerol degradation via glycerol kinase pathway (polyol metabolism) in Rhodnius prolixus.
